A KEGG organism pathway
Organism: Qipengyuania soli (Prokaryotes > Bacteria > Alphaproteobacteria > Qipengyuania)
Projected from a reference pathway through KEGG orthologs, so not all of it need apply to this organism.

## Reactions
- L-Selenocysteine => L-Alanine + Hydrogen selenide. L-Selenocysteine + Reduced acceptor <=> Hydrogen selenide + L-Alanine + Acceptor (R03599, EC 4.4.1.16). Catalysed by cysteine desulfurase / selenocysteine lyase: IRL76_13040.
- Selenate => Adenylyl selenate. ATP + Selenate <=> Diphosphate + Adenylyl selenate (R04929, EC 2.7.7.4). Catalysed by bifunctional enzyme CysN/CysC: cysN (IRL76_10215); sulfate adenylyltransferase subunit 2: cysD (IRL76_10210).
- L-Selenocystathionine => Selenohomocysteine. L-Selenocystathionine + H2O <=> Selenohomocysteine + Ammonia + Pyruvate (R04941, EC 4.4.1.13). Catalysed by cysteine-S-conjugate beta-lyase: metC (IRL76_02205).
- Selenohomocysteine => L-Selenomethionine. Selenohomocysteine + 5-Methyltetrahydropteroyltri-L-glutamate <=> L-Selenomethionine + Tetrahydropteroyltri-L-glutamate (R09365, EC 2.1.1.13). Catalysed by 5-methyltetrahydrofolate--homocysteine methyltransferase: metH (IRL76_00870).
- L-Selenomethionine => Methaneselenol. L-Selenomethionine + H2O <=> Methaneselenol + Ammonia + 2-Oxobutanoate (R04770, EC 4.4.1.11). Catalysed by methionine-gamma-lyase: IRL76_00545, IRL76_03425.
- L-Selenomethionine => Selenomethionyl-tRNA(Met). ATP + L-Selenomethionine + tRNA(Met) <=> AMP + Diphosphate + Selenomethionyl-tRNA(Met) (R04773, EC 6.1.1.10). Catalysed by methionyl-tRNA synthetase: IRL76_05715.
- Selenite => Hydrogen selenide. Hydrogen selenide + 3 NADP+ + 3 H2O <=> Selenite + 3 NADPH + 5 H+ (R03596, EC 1.8.1.9). Catalysed by thioredoxin reductase (NADPH): IRL76_06940, trxB (IRL76_08195).
- Methylselenic acid => Methaneselenol. 2 NADPH + 2 H+ + Methylselenic acid <=> 2 NADP+ + 2 H2O + Methaneselenol (R09372, EC 1.8.1.9). Catalysed by thioredoxin reductase (NADPH): IRL76_06940, trxB.

The pathway described above: Selenocompound metabolism - Qipengyuania soli
KEGG pathway qso00450
Class: Metabolism > Metabolism of other amino acids
